Regulon: gene25646-v1.0-hybrid targets
Species: Fragaria vesca
Database: PlantRegMap
Method: promoter motif matches that lie in conserved elements or pass the FunTFBS conservation filter

Targets with a functional binding site (FunTFBS) (13):
gene01010-v1.0-hybrid, gene01267-v1.0-hybrid, gene02070-v1.0-hybrid, gene02071-v1.0-hybrid, gene08549-v1.0-hybrid, gene08992-v1.0-hybrid, gene10394-v1.0-hybrid, gene11591-v1.0-hybrid, gene13640-v1.0-hybrid, gene25215-v1.0-hybrid, gene27209-v1.0-hybrid, gene27210-v1.0-hybrid, gene30687-v1.0-hybrid

Targets with a motif in a conserved element (64):
gene12741-v1.0-hybrid, gene27891-v1.0-hybrid, gene26330-v1.0-hybrid, gene18242-v1.0-hybrid, gene01554-v1.0-hybrid, gene28457-v1.0-hybrid, gene23694-v1.0-hybrid, gene11548-v1.0-hybrid, gene02262-v1.0-hybrid, gene24034-v1.0-hybrid, gene14666-v1.0-hybrid, gene02612-v1.0-hybrid, gene01376-v1.0-hybrid, gene15243-v1.0-hybrid, gene08533-v1.0-hybrid, gene09863-v1.0-hybrid, gene16871-v1.0-hybrid, gene14690-v1.0-hybrid, gene12260-v1.0-hybrid, gene29813-v1.0-hybrid, gene07551-v1.0-hybrid, gene19322-v1.0-hybrid, gene26101-v1.0-hybrid, gene12511-v1.0-hybrid, gene31403-v1.0-hybrid,
gene32257-v1.0-hybrid, gene29738-v1.0-hybrid, gene18626-v1.0-hybrid, gene20078-v1.0-hybrid, gene03691-v1.0-hybrid, gene26746-v1.0-hybrid, gene29946-v1.0-hybrid, gene29812-v1.0-hybrid, gene26413-v1.0-hybrid, gene05256-v1.0-hybrid, gene22319-v1.0-hybrid, gene15346-v1.0-hybrid, gene01754-v1.0-hybrid, gene21627-v1.0-hybrid, gene09115-v1.0-hybrid, gene15232-v1.0-hybrid, gene18592-v1.0-hybrid, gene02703-v1.0-hybrid, gene24356-v1.0-hybrid, gene26710-v1.0-hybrid, gene03883-v1.0-hybrid, gene12587-v1.0-hybrid, gene16392-v1.0-hybrid, gene32529-v1.0-hybrid, gene27001-v1.0-hybrid,
gene15231-v1.0-hybrid, gene16905-v1.0-hybrid, gene14186-v1.0-hybrid, gene16385-v1.0-hybrid, gene28713-v1.0-hybrid, gene26367-v1.0-hybrid, gene01888-v1.0-hybrid, gene20264-v1.0-hybrid, gene28023-v1.0-hybrid, gene25123-v1.0-hybrid, gene15470-v1.0-hybrid, gene12586-v1.0-hybrid, gene15221-v1.0-hybrid, gene30580-v1.0-hybrid
